Path2Models BMID000000140786: Tyrosine metabolism
Organism: Burkholderia phytofirmans (strain DSM 17436 / PsJN)
33 reactions and 55 genes.
The model assigns no subsystems; reactions are grouped by the KEGG pathway of their KEGG reaction, so a group may be only a fragment of its pathway. Arrows are two-way because the pipeline did not curate directions.

reaction | equation | compartment | EC | gene rule | PMID
MNXR4910_i: Succinate-semialdehyde:NADP+ oxidoreductase | 2 H(+) + succinate(2-) + NADPH <=> 4-oxobutanoate + H2O + NADP(+) | intracellular | 1.2.1.16, 1.2.1.79 | Bphyt_2203 or Bphyt_4518 or Bphyt_6109 or Bphyt_6931 or MetaCyc_GJEX_4581_MONOMER or MetaCyc_GJEX_6181_MONOMER or MetaCyc_GJEX_7008_MONOMER | -
MNXR59642_i: 5-carboxymethyl-2-hydroxymuconic-semialdehyde:NADP+ oxidoreductase | H(+) + H(+) + (3E)-5-oxopent-3-ene-1,2,5-tricarboxylate + NADPH <=> 5-Carboxymethyl-2-hydroxymuconic semialdehyde + H2O + NADP(+) | intracellular | 1.1.1.312, 1.2.1.45 | Bphyt_5826 | -
MNXR56777_i: 3,4-Dihydroxyphenylacetate:oxygen 2,3-oxidoreductase (decyclizing) | H(+) + 5-Carboxymethyl-2-hydroxymuconic semialdehyde <=> dioxygen + (3,4-dihydroxyphenyl)acetate | intracellular | 1.13.11.15 | Bphyt_5827 or MetaCyc_GJEX_5899_MONOMER | -
MNXR10295_i: 4-hydroxyphenylacetate,NADH:oxygen oxidoreductase (3-hydroxylating) | H2O + (3,4-dihydroxyphenyl)acetate + NAD(+) <=> H(+) + NADH(2-) + dioxygen + 4-hydroxyphenylacetate | intracellular | 1.14.14.9 | Bphyt_2167 | -
MNXR4909_i: Succinate-semialdehyde:NAD+ oxidoreductase | 2 H(+) + NADH(2-) + succinate(2-) <=> 4-oxobutanoate + H2O + NAD(+) | intracellular | 1.2.1.16, 1.2.1.24 | Bphyt_2203 or Bphyt_4518 or Bphyt_6109 or Bphyt_6931 or MetaCyc_GJEX_4581_MONOMER | -
MNXR111_i: 3,4-dihydroxyphenylethyleneglycol:NAD+ oxidoreductase | 3,4-dihydroxyphenylethyleneglycol + NAD(+) <=> H(+) + NADH(2-) + 3,4-dihydroxymandelaldehyde | intracellular | 1.1.1.1 | Bphyt_0108 or Bphyt_3253 or Bphyt_4061 or Bphyt_5114 or Bphyt_5668 or Bphyt_6316 | -
MNXR54918_i: 4-[(1R)-2-Amino-1-hydroxyethyl]-1,2-benzenediol:oxygen oxidoreductase(deaminating)(flavin-containing) | H(+) + H2O + dioxygen + noradrenaline <=> H(+) + NH4(+) + 3,4-dihydroxymandelaldehyde + hydrogen peroxide | intracellular | 1.4.3.4 | MetaCyc_GJEX_2017_MONOMER | -
MNXR54917_i: 4-[(1R)-1-Hydroxy-2-(methylamino)ethyl]-1,2-benzenediol:oxygen oxidoreductase(deaminating)(flavin-containing) | H2O + R-adrenaline + dioxygen <=> 3,4-dihydroxymandelaldehyde + hydrogen peroxide + methylammonium | intracellular | 1.4.3.4 | MetaCyc_GJEX_2017_MONOMER | -
MNXR117_i: 3,4-Dihydroxymandelaldehyde:NAD+ oxidoreductase | H(+) + H(+) + NADH(2-) + 3,4-dihydroxymandelate <=> 3,4-dihydroxymandelaldehyde + H2O + NAD(+) | intracellular | 1.2.1.3, 1.2.1.5 | MetaCyc_GJEX_2015_MONOMER or MetaCyc_GJEX_5268_MONOMER | -
MNXR15304_i: 3-Hydroxyphenylacetate,NADH:oxygen oxidoreductase (3-hydroxylating) | H2O + (3,4-dihydroxyphenyl)acetate + NAD(+) <=> H(+) + NADH(2-) + 3-hydroxyphenylacetate + dioxygen | intracellular | 1.14.14.9 | Bphyt_2167 | -
MNXR56603_i: 5-carboxymethyl-2-hydroxymuconic-semialdehyde:NAD+ oxidoreductase | 2 H(+) + NADH(2-) + (3E)-5-oxopent-3-ene-1,2,5-tricarboxylate <=> 5-Carboxymethyl-2-hydroxymuconic semialdehyde + H2O + NAD(+) | intracellular | 1.1.1.312, 1.2.1.45, 1.2.1.60 | Bphyt_5826 or MetaCyc_GJEX_5898_MONOMER | -
MNXR115_i: 3,4-Dihydroxyphenylacetaldehyde:NAD+ oxidoreductase | 2 H(+) + NADH(2-) + (3,4-dihydroxyphenyl)acetate <=> 3,4-dihydroxyphenylacetaldehyde + H2O + NAD(+) | intracellular | 1.2.1.29, 1.2.1.3, 1.2.1.5 | MetaCyc_GJEX_2015_MONOMER or MetaCyc_GJEX_5268_MONOMER | -
MNXR222_i: 4-(2-Aminoethyl)-1,2-benzenediol:oxygen oxidoreductase(deaminating)(flavin-containing) | H2O + dopamine + dioxygen <=> 3,4-dihydroxyphenylacetaldehyde + NH4(+) + hydrogen peroxide | intracellular | 1.4.3.21, 1.4.3.4, 1.4.3.6, 1.4.9.2 | Bphyt_1997 or MetaCyc_GJEX_2017_MONOMER | -
MNXR5174_i: Tyramine:oxygen oxidoreductase(deaminating)(flavin-containing) | H2O + dioxygen + tyramine <=> NH4(+) + hydrogen peroxide + (4-hydroxyphenyl)acetaldehyde | intracellular | 1.4.3.21, 1.4.3.22, 1.4.3.4, 1.4.3.6, 1.4.9.2 | Bphyt_1997 | -
MNXR14134_i: L-Tyrosine:oxygen oxidoreductase (deaminating) | H(+) + H2O + dioxygen + L-tyrosine zwitterion <=> H(+) + NH4(+) + 3-(4-hydroxyphenyl)pyruvate + hydrogen peroxide | intracellular | 1.4.3.2 | Bphyt_0582 or Bphyt_1395 or Bphyt_3005 or Bphyt_3559 or Bphyt_5384 or Bphyt_6526 | -
MNXR120_i: 4-Hydroxyphenylpyruvate:oxygen oxidoreductase (hydroxylating,decarboxylating) | CO(2) + homogentisate <=> 3-(4-hydroxyphenyl)pyruvate + dioxygen | intracellular | 1.13.11.27 | Bphyt_3671 or Bphyt_4567 or Bphyt_6758 or MetaCyc_GJEX_3733_MONOMER or MetaCyc_GJEX_6834_MONOMER | -
MNXR32524_i: L-tyrosine:2-oxoglutarate aminotransferase | 2-oxoglutarate + L-tyrosine zwitterion <=> 3-(4-hydroxyphenyl)pyruvate + L-glutamate | intracellular | 2.6.1.1, 2.6.1.5, 2.6.1.57, 2.6.1.9 | Bphyt_0582 or Bphyt_3005 or Bphyt_3559 or Bphyt_1395 or Bphyt_5384 or Bphyt_6526 or MetaCyc_GJEX_5457_MONOMER | -
MNXR18726_i: L-tyrosine:pyruvate aminotransferase | pyruvate + L-tyrosine zwitterion <=> 3-(4-hydroxyphenyl)pyruvate + L-alanine zwitterion | intracellular | 2.6.1.58 | Bphyt_0582 or Bphyt_1395 or Bphyt_3005 or Bphyt_3559 or Bphyt_5384 or Bphyt_6526 | -
MNXR2959_i: Homogentisate:oxygen 1,2-oxidoreductase (decyclizing) | H(+) + 4-maleylacetoacetate <=> homogentisate + dioxygen | intracellular | 1.13.11.5 | Bphyt_0780 or MetaCyc_GJEX_784_MONOMER | -
MNXR55694_i: L-Normetanephrine:oxygen oxidoreductase (deaminating) (copper-containing) | H2O + dioxygen + L-Normetanephrine <=> NH4(+) + 3-methoxy-4-hydroxyphenylglycolaldehyde + hydrogen peroxide | intracellular | 1.4.3.4 | MetaCyc_GJEX_2017_MONOMER | -
MNXR56292_i: L-Metanephrine:oxygen oxidoreductase (deaminating) (flavin-containing) | H(+) + H2O + dioxygen + Metanephrine <=> H(+) + 3-methoxy-4-hydroxyphenylglycolaldehyde + hydrogen peroxide + methylammonium | intracellular | 1.4.3.4 | MetaCyc_GJEX_2017_MONOMER | -
MNXR177_i: 3-Methoxy-4-hydroxyphenylglycolaldehyde:NAD+ oxidoreductase | 2 H(+) + NADH(2-) + vanillylmandelate <=> 3-methoxy-4-hydroxyphenylglycolaldehyde + H2O + NAD(+) | intracellular | 1.2.1.3, 1.2.1.5 | MetaCyc_GJEX_2015_MONOMER or MetaCyc_GJEX_5268_MONOMER | -
MNXR7211_i: Gentisate:oxygen 1,2-oxidoreductase (decyclizing) | H(+) + 3-maleylpyruvate <=> dioxygen + 2,5-dihydroxybenzoate | intracellular | 1.13.11.4 | - | -
MNXR59271_i: 4-hydroxy-2-oxo-heptandioate succinate semialdehyde-lyase (pyruvate-forming) | 4-oxobutanoate + pyruvate <=> 4-hydroxy-2-ketopimelate | intracellular | 4.1.2.-, 4.1.2.n4 | Bphyt_5830 or MetaCyc_GJEX_5902_MONOMER | -
MNXR59732_i: R04895 | 2-oxohept-3-enedioate + H2O <=> 4-hydroxy-2-ketopimelate | intracellular | 4.2.1.- | Bphyt_5829 or MetaCyc_GJEX_5901_MONOMER | -
MNXR59607_i: R04131 | H2O + 2-Oxohept-3-enedioate <=> 4-hydroxy-2-ketopimelate | intracellular | 4.2.1.- | Bphyt_5829 | -
MNXR15471_i: 3-Maleylpyruvate cis-trans-isomerase | 3-maleylpyruvate <=> 3-fumarylpyruvate | intracellular | 5.2.1.2, 5.2.1.4 | Bphyt_0577 | -
MNXR14732_i: 3-fumarylpyruvate fumarylhydrolase | H2O + 3-fumarylpyruvate <=> H(+) + pyruvate + fumarate(2-) | intracellular | 3.7.1.-, 3.7.1.20, 3.7.1.5 | Bphyt_0576 | -
MNXR2339_i: 4-fumarylacetoacetate fumarylhydrolase | H2O + 4-fumarylacetoacetate(2-) <=> H(+) + acetoacetate + fumarate(2-) | intracellular | 3.7.1.2 | Bphyt_0482 or Bphyt_0781 or Bphyt_2380 or MetaCyc_GJEX_6103_MONOMER or MetaCyc_GJEX_260_MONOMER or MetaCyc_GJEX_484_MONOMER or MetaCyc_GJEX_578_MONOMER or MetaCyc_GJEX_785_MONOMER or MetaCyc_GJEX_2400_MONOMER | -
MNXR41530_i: 5-Carboxymethyl-2-hydroxymuconate delta2,delta4-2-oxo,delta3-isomerase | (3E)-5-oxopent-3-ene-1,2,5-tricarboxylate <=> 5-Carboxy-2-oxohept-3-enedioate | intracellular | 5.3.3.10 | Bphyt_5828 | -
MNXR41531_i: 5-oxopent-3-ene-1,2,5-tricarboxylate carboxy-lyase | H(+) + 5-Carboxy-2-oxohept-3-enedioate <=> CO(2) + 2-oxohept-3-enedioate | intracellular | 4.1.1.68 | Bphyt_5824 or Bphyt_5825 | -
MNXR41433_i: R04134 | 2-oxohept-3-enedioate <=> 2-Oxohept-3-enedioate | intracellular | 5.3.3.- | Bphyt_5824 or Bphyt_5825 | -
MNXR3379_i: 4-Maleylacetoacetate cis-trans-isomerase | 4-maleylacetoacetate <=> 4-fumarylacetoacetate(2-) | intracellular | 5.2.1.2 | MetaCyc_GJEX_579_MONOMER | -

Genes: Bphyt_3671, Bphyt_4567, Bphyt_6758, MetaCyc_GJEX_3733_MONOMER, MetaCyc_GJEX_6834_MONOMER, Bphyt_2203, Bphyt_4518, Bphyt_6109, Bphyt_6931, MetaCyc_GJEX_4581_MONOMER, MetaCyc_GJEX_6181_MONOMER, MetaCyc_GJEX_7008_MONOMER, Bphyt_0108, Bphyt_3253, Bphyt_4061, Bphyt_5114, Bphyt_5668, Bphyt_6316, Bphyt_0577, Bphyt_0780, MetaCyc_GJEX_784_MONOMER, Bphyt_5827, MetaCyc_GJEX_5899_MONOMER, Bphyt_2167, Bphyt_5828, Bphyt_5824, Bphyt_5825, Bphyt_5829, MetaCyc_GJEX_5901_MONOMER, Bphyt_5830, MetaCyc_GJEX_5902_MONOMER, Bphyt_5826, MetaCyc_GJEX_5898_MONOMER, Bphyt_1997, MetaCyc_GJEX_2017_MONOMER, Bphyt_0582, Bphyt_3005, Bphyt_3559, Bphyt_1395, Bphyt_5384, Bphyt_6526, MetaCyc_GJEX_5457_MONOMER, Bphyt_0482, Bphyt_0781, Bphyt_2380, MetaCyc_GJEX_6103_MONOMER, MetaCyc_GJEX_260_MONOMER, MetaCyc_GJEX_484_MONOMER, MetaCyc_GJEX_578_MONOMER, MetaCyc_GJEX_785_MONOMER, MetaCyc_GJEX_2400_MONOMER, Bphyt_0576, MetaCyc_GJEX_579_MONOMER, MetaCyc_GJEX_2015_MONOMER, MetaCyc_GJEX_5268_MONOMER